Protein biosynthesis > organelle machinery > plastidial ribosome biogenesis > small ribosomal subunit proteome > component bTHXc
Marchantia polymorpha, MapMan bin assignment (MapMan store resource 538)

Identifier: 17.6.2.3.24
Parent bin: Protein biosynthesis > organelle machinery > plastidial ribosome biogenesis > small ribosomal subunit proteome

Genes assigned to this bin (1):
- mapoly0005s0194
